A KEGG organism pathway
Organism: Ligilactobacillus acidipiscis (Prokaryotes > Bacteria > Bacilli > Ligilactobacillus)
Projected from a reference pathway through KEGG orthologs, so not all of it need apply to this organism.

Reaction sequence 1 (genes listed for only part of it)
1) Chorismate <=> Isochorismate. Reaction R01717. No gene is listed for this step.
2) Isochorismate => 2-Succinyl-5-enolpyruvyl-6-hydroxy-3-cyclohexene-1-carboxylate. Reaction R08165. No gene is listed for this step.
3) 2-Succinyl-5-enolpyruvyl-6-hydroxy-3-cyclohexene-1-carboxylate => (1R,6R)-6-Hydroxy-2-succinylcyclohexa-2,4-diene-1-carboxylate. Reaction R08166. No gene is listed for this step.
4) (1R,6R)-6-Hydroxy-2-succinylcyclohexa-2,4-diene-1-carboxylate => 2-Succinylbenzoate. Reaction R04031. No gene is listed for this step.
5) 2-Succinylbenzoate => 2-Succinylbenzoyl-CoA. ATP + 2-Succinylbenzoate + CoA <=> AMP + Diphosphate + 2-Succinylbenzoyl-CoA (R04030, EC 6.2.1.26). Catalysed by o-succinylbenzoate---CoA ligase: LAC1533_0467.
6) 2-Succinylbenzoyl-CoA <=> 1,4-Dihydroxy-2-naphthoyl-CoA. 2-Succinylbenzoyl-CoA <=> 1,4-Dihydroxy-2-naphthoyl-CoA + H2O (R07263, EC 4.1.3.36). Catalysed by naphthoate synthase: LAC1533_0468.
7) 1,4-Dihydroxy-2-naphthoyl-CoA => 1,4-Dihydroxy-2-naphthoate. 1,4-Dihydroxy-2-naphthoyl-CoA + H2O <=> 1,4-Dihydroxy-2-naphthoate + CoA (R07262, EC 3.1.2.28). Catalysed by 1,4-dihydroxy-2-naphthoyl-CoA hydrolase: LAC1533_0469.
8) 1,4-Dihydroxy-2-naphthoate + all-trans-Polyprenyl diphosphate => Demethylmenaquinol. all-trans-Polyprenyl diphosphate + 1,4-Dihydroxy-2-naphthoate <=> Demethylmenaquinol + Diphosphate + CO2 (R10757, EC 2.5.1.74). Catalysed by 1,4-dihydroxy-2-naphthoate polyprenyltransferase: LAC1533_0679.
9) Demethylmenaquinol => Menaquinol. Demethylmenaquinol + S-Adenosyl-L-methionine <=> Menaquinol + S-Adenosyl-L-homocysteine (R09736, EC 2.1.1.163). Catalysed by demethylmenaquinone methyltransferase / 2-methoxy-6-polyprenyl-1,4-benzoquinol methylase: LAC1533_0386.

Further reactions
2-Methoxy-6-all-trans-polyprenyl-1,4-benzoquinol => 5-Methoxy-2-methyl-3-(all-trans-polyprenyl)benzene-1,4-diol. S-Adenosyl-L-methionine + 2-Methoxy-6-all-trans-polyprenyl-1,4-benzoquinol <=> S-Adenosyl-L-homocysteine + 5-Methoxy-2-methyl-3-(all-trans-polyprenyl)benzene-1,4-diol (R09737, EC 2.1.1.201). Catalysed by demethylmenaquinone methyltransferase / 2-methoxy-6-polyprenyl-1,4-benzoquinol methylase: LAC1533_0386.
Phylloquinone => Phylloquinol. Phylloquinone + NADH + H+ <=> Phylloquinol + NAD+ (R03816, EC 1.6.5.2). Catalysed by NAD(P)H dehydrogenase (quinone): LAC1533_2114.
Menaquinone => Menaquinol. Menaquinone + H+ + NADH <=> Menaquinol + NAD+ (R02964, EC 1.6.5.2). Catalysed by NAD(P)H dehydrogenase (quinone): LAC1533_2114.
2-Polyprenyl-6-methoxy-1,4-benzoquinone + S-Adenosyl-L-methionine <=> 2-Polyprenyl-3-methyl-6-methoxy-1,4-benzoquinone + S-Adenosyl-L-homocysteine (R08774). Catalysed by demethylmenaquinone methyltransferase / 2-methoxy-6-polyprenyl-1,4-benzoquinol methylase: LAC1533_0386.

This pathway is Ubiquinone and other terpenoid-quinone biosynthesis - Ligilactobacillus acidipiscis.
KEGG pathway laca00130
Class: Metabolism > Metabolism of cofactors and vitamins
